Pyruvate fermentation in Texcoconibacillus texcoconensis

Class: Fermentation. Proteins placed by automatic annotation (unreviewed entries).

Sub-pathway: formate from pyruvate
Step 1 of 1: formate C-acetyltransferase (EC 2.3.1.54). Genes: HNQ41_001219 (A0A840QNT7)
  formate + acetyl-CoA = pyruvate + CoA [RHEA:11844]
